Organism: Paenibacillus agilis. Proteins placed by automatic annotation (unreviewed entries).

Sub-pathway: prephenate from chorismate
Step 1 of 1: chorismate mutase (EC 5.4.99.5). Genes: aroH (FPZ44_07405, A0A559IZ40)
  chorismate = prephenate [RHEA:13897]

Pathway: prephenate biosynthesis (metabolic intermediate biosynthesis) in Paenibacillus agilis.
